NAD(+) biosynthesis in Propionibacterium ruminifibrarum

Class: Cofactor biosynthesis. Proteins placed by automatic annotation (unreviewed entries).

Sub-pathway: iminoaspartate from L-aspartate (oxidase route)
Step 1 of 1: L-aspartate oxidase (EC 1.4.3.16). Genes: PROPJV5_2080 (A0A375I4M3)
  L-aspartate + O2 = iminosuccinate + H2O2 [RHEA:25876]

Sub-pathway: nicotinate D-ribonucleotide from nicotinate
Step 1 of 1: nicotinate phosphoribosyltransferase (EC 6.3.4.21). Genes: PROPJV5_1942 (A0A375I599)
  5-phospho-alpha-D-ribose 1-diphosphate + nicotinate + ATP + H2O = nicotinate beta-D-ribonucleotide + ADP + phosphate + diphosphate [RHEA:36163]

Sub-pathway: deamido-NAD(+) from nicotinate D-ribonucleotide
Step 1 of 1: nicotinate-nucleotide adenylyltransferase (EC 2.7.7.18). Genes: nadD (PROPJV5_0509, A0A375HYX5)
  nicotinate beta-D-ribonucleotide + ATP + H(+) = deamido-NAD(+) + diphosphate [RHEA:22860]

Sub-pathway: NAD(+) from deamido-NAD(+) (L-Gln route)
Step 1 of 1: NAD(+) synthase (glutamine-hydrolyzing) (EC 6.3.5.1). Genes: nadE (PROPJV5_1994, A0A375I2E5)
  deamido-NAD(+) + L-glutamine + ATP + H2O = L-glutamate + AMP + diphosphate + NAD(+) + H(+) [RHEA:24384]
